A KEGG organism pathway
Organism: Candidatus Erwinia haradaeae (Prokaryotes > Bacteria > Enterobacteria > Erwinia)
The steps and any description are KEGG's general ones. This genome's genes are matched to them by orthology.

Interactions and regulation (reference wiring, genes placed by orthology):
ompC activates beta-Lactam antibiotics.
beta-Lactam antibiotics inhibits mrdA and ftsI.

Genes:
ompC (ERCIPSTX3056_095): Outer membrane protein C [K09476]
mrdA (ERCIPSTX3056_225): Peptidoglycan D,D-transpeptidase MrdA [K05515; EC 3.4.16.4]
ftsI (ERCIPSTX3056_379): Peptidoglycan D,D-transpeptidase FtsI [K03587; EC 3.4.16.4]

The pathway described above: beta-Lactam resistance - Candidatus Erwinia haradaeae
KEGG pathway ehd01501
Class: Human Diseases > Drug resistance: antimicrobial
